C5-Branched dibasic acid metabolism - Ruminiclostridium cellulolyticum
KEGG pathway cce00660
Organism: Ruminiclostridium cellulolyticum (Prokaryotes > Bacteria > Clostridia > Ruminiclostridium)
The steps and any description are KEGG's general ones. This genome's genes are matched to them by orthology.
Class: Metabolism > Carbohydrate metabolism

[Isoleucine biosynthesis, pyruvate => 2-oxobutanoate (module M00535, partly present)]
Step 1: Pyruvate => (R)-2-Methylmalate. Reaction R07399. No gene is listed for this step.
Step 2: (R)-2-Methylmalate <=> 2-Methylmaleate. (R)-2-Methylmalate <=> 2-Methylmaleate + H2O (R03896, EC 4.2.1.35). Catalysed by 3-isopropylmalate/(R)-2-methylmalate dehydratase large subunit: Ccel_0126, Ccel_1622; 3-isopropylmalate/(R)-2-methylmalate dehydratase small subunit: Ccel_0127, Ccel_1621.
Step 3: 2-Methylmaleate <=> D-erythro-3-Methylmalate. 2-Methylmaleate + H2O <=> D-erythro-3-Methylmalate (R03898, EC 4.2.1.35). Catalysed by 3-isopropylmalate/(R)-2-methylmalate dehydratase large subunit: Ccel_0126, Ccel_1622; 3-isopropylmalate/(R)-2-methylmalate dehydratase small subunit: Ccel_0127, Ccel_1621.
Step 4: D-erythro-3-Methylmalate <=> 2-Oxobutanoate. 2-Oxobutanoate + CO2 + NADH + H+ <=> D-erythro-3-Methylmalate + NAD+ (R00994, EC 1.1.1.85). Catalysed by 3-isopropylmalate dehydrogenase: Ccel_0128.

[Further reactions]
- Pyruvate => (S)-2-Acetolactate. (S)-2-Acetolactate + CO2 <=> 2 Pyruvate (R00226, EC 2.2.1.6). Catalysed by acetolactate synthase I/II/III large subunit: Ccel_3437, Ccel_0303; acetolactate synthase I/III small subunit: Ccel_3436.
